EMBL GEMs Pseudomonas litoralis 2SM5: Oxidative Phosphorylation
Organism: Pseudomonas litoralis 2SM5
28 reactions and 48 genes.
The model file names no subsystems; reactions are grouped by the subsystem or pathway that their identifiers have in BiGG, VMH, KEGG or MetaCyc, so a group may be only a fragment of its pathway.

1. ATP synthase (four protons for one ATP) (periplasm), EC 3.6.3.14
   ADP [cytosol] + Phosphate [cytosol] + 4 H+ [periplasm] -> ATP [cytosol] + 3 H+ [cytosol] + H2O [cytosol]
   Genes: WP_036991621.1 and WP_090275329.1 and WP_090275331.1 and WP_090275333.1 and WP_090275335.1 and WP_090275337.1 and WP_090275339.1 and WP_090275342.1

2. Cytochrome oxidase bd (ubiquinol-8: 2 protons) (periplasm)
   2 H+ [cytosol] + 0.5 O2 [cytosol] + Ubiquinol-8 [cytosol] -> H2O [cytosol] + Ubiquinone-8 [cytosol] + 2 H+ [periplasm]
   Genes: WP_090274408.1 and WP_090274410.1

3. Formate dehydrogenase (quinone-8: 2 protons), EC 1.2.2.1
   Formate [cytosol] + 3 H+ [cytosol] + Ubiquinone-8 [cytosol] -> CO2 [cytosol] + Ubiquinol-8 [cytosol] + 2 H+ [extracellular space]
   Genes: WP_090274951.1 and WP_090274954.1 and WP_090274956.1

4. Formate dehydrogenase (quinone-8) (periplasm)
   2 H+ [cytosol] + Ubiquinone-8 [cytosol] + Formate [periplasm] -> Ubiquinol-8 [cytosol] + CO2 [periplasm] + H+ [periplasm]
   Genes: WP_090274951.1 and WP_090274954.1 and WP_090274956.1

5. Formate dehydrogenase (quinone-8) (periplasm), EC 1.2.2.1
   2 H+ [cytosol] + Ubiquinone-8 [cytosol] + Formate [periplasm] -> CO2 [cytosol] + Ubiquinol-8 [cytosol] + H+ [periplasm]
   Genes: WP_090274951.1 and WP_090274954.1 and WP_090274956.1

6. Glycerol-3-phosphate dehydrogenase (ubiquinone-8)
   Glycerol 3-phosphate + Ubiquinone-8 -> Dihydroxyacetone phosphate + Ubiquinol-8  (cytosol)
   Genes: WP_090274012.1

7. Glucose dehydrogenase (ubiquinone-8 as acceptor) (periplasm)
   Ubiquinone-8 [cytosol] + D-Glucose [periplasm] + H2O [periplasm] -> Ubiquinol-8 [cytosol] + D-Gluconate [periplasm] + H+ [periplasm]
   Genes: WP_090276042.1

8. D-lactate dehydrogenase
   D-Lactate + Ubiquinone-8 -> Pyruvate + Ubiquinol-8  (cytosol)
   Genes: WP_090276504.1

9. L-Lactate dehydrogenase (ubiquinone), EC 1.1.2.3
   L-Lactate + Ubiquinone-8 -> Pyruvate + Ubiquinol-8  (cytosol)
   Genes: WP_090274269.1

10. NADH dehydrogenase (ubiquinone-8 )
   H+ + NADH + Ubiquinone-8 -> NAD+ + Ubiquinol-8  (cytosol)
   Genes: WP_090274057.1

11. NADPH Quinone Reductase (Ubiquinone-8)
   H+ + NADPH + Ubiquinone-8 -> NADP+ + Ubiquinol-8  (cytosol)
   Genes: WP_090275599.1 or WP_090275701.1

12. NAD transhydrogenase, EC 1.6.1.3
   NAD+ + NADPH -> NADH + NADP+  (cytosol)
   Genes: WP_090273022.1 or (WP_090272910.1 and WP_090272911.1 and WP_090272912.1)

13. Nitrate reductase (Ubiquinol-8) (periplasm)
   2 H+ [cytosol] + Nitrate [cytosol] + Ubiquinol-8 [cytosol] -> H2O [cytosol] + Nitrite [cytosol] + Ubiquinone-8 [cytosol] + 2 H+ [periplasm]

14. Nitrite Reductase (NADH), EC 1.7.1.4
   5 H+ + 3 NADH + Nitrite -> 2 H2O + 3 NAD+ + Ammonium  (cytosol)
   Genes: WP_090272009.1 and WP_090272010.1

15. QRr
   H+ + NADPH + Ubiquinone -> NADP+ + Ubiquinol  (cytosol)
   Genes: WP_090276630.1

16. Succinate dehydrogenase (irreversible)
   Ubiquinone-8 + Succinate -> Fumarate + Ubiquinol-8  (cytosol)
   Genes: WP_090272283.1 and WP_090272284.1 and WP_090272285.1 and WP_090276253.1

17. Tetrathionate Dehydrogenase Demethylmenaquinol 8 periplasm
   2-Demethylmenaquinol 8 [cytosol] + Tetrathionate [periplasm] -> 2-Demethylmenaquinone 8 [cytosol] + 2 H+ [periplasm] + 2 Thiosulfate [periplasm]

18. Thioredoxin reductase (NADPH), EC 1.8.1.9
   H+ + NADPH + Oxidized thioredoxin -> NADP+ + Reduced thioredoxin  (cytosol)
   Genes: WP_090272180.1 or WP_090273966.1 or WP_090275913.1 or WP_090276163.1 or (WP_090273966.1 and WP_090274636.1)

19. CYO1b
   0.5 O2 + 2 Ferrocytochrome c C42H53FeN8O6S2 -> H2O + 2 Ferricytochrome c  (cytosol)
   Genes: (WP_090273182.1 and WP_090273183.1 and WP_090273184.1 and WP_090273185.1) or (WP_090275576.1 and WP_090275578.1 and WP_090275580.1 and WP_090275582.1)

20. CYO1 KT
   2 H+ [cytosol] + Ubiquinol-8 [cytosol] + 2 Ferricytochrome c [cytosol] -> Ubiquinone-8 [cytosol] + 2 H+ [periplasm] + 2 Ferrocytochrome c C42H53FeN8O6S2 [cytosol]
   Genes: WP_090273866.1 and WP_090273868.1 and WP_090273870.1

21. Dimethyl sulfoxide reductase (Menaquinol 8) (periplasm)
   Menaquinol 8 [cytosol] + Dimethyl sulfoxide [periplasm] -> Menaquinone 8 [cytosol] + Dimethyl sulfide [periplasm] + H2O [periplasm]

22. Formate Dehydrogenase (menaquinone-8: 2 protons), EC 1.2.2.1
   Formate [cytosol] + 3 H+ [cytosol] + Menaquinone 8 [cytosol] -> CO2 [cytosol] + Menaquinol 8 [cytosol] + 2 H+ [extracellular space]
   Genes: WP_090274951.1 and WP_090274954.1 and WP_090274956.1

23. Trimethylamine N-oxide reductase (menaquinol 8) (periplasm)
   Menaquinol 8 [cytosol] + H+ [periplasm] + Trimethylamine N-oxide [periplasm] -> Menaquinone 8 [cytosol] + H2O [periplasm] + Trimethylamine [periplasm]

24. Formate Dehydrogenase (menaquinone-8) (periplasm)
   2 H+ [cytosol] + Menaquinone 8 [cytosol] + Formate [periplasm] -> Menaquinol 8 [cytosol] + CO2 [periplasm] + H+ [periplasm]
   Genes: WP_090274951.1 and WP_090274954.1 and WP_090274956.1

25. Formate Dehydrogenase (menaquinone-8) (periplasm), EC 1.2.2.1
   2 H+ [cytosol] + Menaquinone 8 [cytosol] + Formate [periplasm] -> CO2 [cytosol] + Menaquinol 8 [cytosol] + H+ [periplasm]
   Genes: WP_090274951.1 and WP_090274954.1 and WP_090274956.1

26. L-Lactate dehydrogenase (menaquinone), EC 1.1.2.3
   L-Lactate + Menaquinone 8 -> Menaquinol 8 + Pyruvate  (cytosol)
   Genes: WP_090274269.1

27. NADH dehydrogenase (menaquinone-8 & 0 protons)
   H+ + Menaquinone 8 + NADH -> Menaquinol 8 + NAD+  (cytosol)
   Genes: WP_090272994.1

28. NADPH Quinone Reductase (Menaquinone-8)
   H+ + Menaquinone 8 + NADPH -> Menaquinol 8 + NADP+  (cytosol)
   Genes: WP_090272994.1

Genes: WP_036991621.1, WP_090275329.1, WP_090275331.1, WP_090275333.1, WP_090275335.1, WP_090275337.1, WP_090275339.1, WP_090275342.1, WP_090273182.1, WP_090273183.1, WP_090273184.1, WP_090273185.1, WP_090275576.1, WP_090275578.1, WP_090275580.1, WP_090275582.1, WP_090273866.1, WP_090273868.1, WP_090273870.1, WP_090274408.1, WP_090274410.1, WP_090274951.1, WP_090274954.1, WP_090274956.1, WP_090274012.1, WP_090276042.1, WP_090276504.1, WP_090274269.1, WP_090272994.1, WP_090274057.1, WP_090275599.1, WP_090275701.1, WP_090273022.1, WP_090272910.1, WP_090272911.1, WP_090272912.1, WP_090272009.1, WP_090272010.1, WP_090276630.1, WP_090272283.1, WP_090272284.1, WP_090272285.1, WP_090276253.1, WP_090272180.1, WP_090273966.1, WP_090275913.1, WP_090276163.1, WP_090274636.1